UDP-alpha-D-glucuronate biosynthesis in Octadecabacter temperatus

Class: Nucleotide-sugar biosynthesis. Proteins placed by automatic annotation (unreviewed entries).

Sub-pathway: UDP-alpha-D-glucuronate from UDP-alpha-D-glucose
Step 1 of 1: UDP-glucose 6-dehydrogenase (EC 1.1.1.22). Genes: tuaD (OSB_30630, A0A0K0Y9E1)
  UDP-alpha-D-glucose + 2 NAD(+) + H2O = UDP-alpha-D-glucuronate + 2 NADH + 3 H(+) [RHEA:23596]
